Organism: Dianthus caryophyllus
Source: CarnationCyc enzyme list, placed on PMN pathways by enzyme name (computationally predicted pathway/genome database)

Steps:
1. 1-18:1-2-16:0-monogalactosyldiacylglycerol + dioxygen + 2 reduced ferredoxin [iron-sulfur] cluster + 2 H+ => 1-18:2-2-16:0-monogalactosyldiacylglycerol + 2 H2O + 2 oxidized ferredoxin [iron-sulfur] cluster (EC 1.14.19.23)
   no enzyme is linked to this step in the database
2. 1-18:2-2-16:0-monogalactosyldiacylglycerol + dioxygen + 2 reduced ferredoxin [iron-sulfur] cluster + 2 H+ => 1-18:3-2-16:0-monogalactosyldiacylglycerol + 2 H2O + 2 oxidized ferredoxin [iron-sulfur] cluster (EC 1.14.19.35)
   no enzyme is linked to this step in the database
3. 1-18:3-2-16:0-monogalactosyldiacylglycerol + dioxygen + 2 reduced ferredoxin [iron-sulfur] cluster + 2 H+ => 1-18:3-2-16:1-monogalactosyldiacylglycerol + 2 H2O + 2 oxidized ferredoxin [iron-sulfur] cluster (EC 1.14.19.42)
   enzyme: 1-18:3-2-16:0-monogalactosyldiacylglycerol desaturase, encoded by DCA3931, DCA4075
4. 1-18:2-2-16:0-monogalactosyldiacylglycerol + dioxygen + 2 reduced ferredoxin [iron-sulfur] cluster + 2 H+ => 1-18:2-2-16:1-monogalactosyldiacylglycerol + 2 H2O + 2 oxidized ferredoxin [iron-sulfur] cluster (EC 1.14.19.42)
   enzyme: 1-18:2-2-16:0-monogalactosyldiacylglycerol desaturase, encoded by DCA3931, DCA4075
   follows step 1
5. 1-18:1-2-16:0-monogalactosyldiacylglycerol + dioxygen + 2 reduced ferredoxin [iron-sulfur] cluster + 2 H+ => 1-18:1-2-16:1-monogalactosyldiacylglycerol + 2 H2O + 2 oxidized ferredoxin [iron-sulfur] cluster (EC 1.14.19.42)
   enzyme: 1-18:1-2-16:0-monogalactosyldiacylglycerol desaturase, encoded by DCA3931, DCA4075
6. 1-18:1-2-16:1-monogalactosyldiacylglycerol + dioxygen + 2 reduced ferredoxin [iron-sulfur] cluster + 2 H+ => 1-18:2-2-16:1-monogalactosyldiacylglycerol + 2 H2O + 2 oxidized ferredoxin [iron-sulfur] cluster (EC 1.14.19.23)
   no enzyme is linked to this step in the database
7. 1-18:2-2-16:1-monogalactosyldiacylglycerol + dioxygen + 2 reduced ferredoxin [iron-sulfur] cluster + 2 H+ => 1-18:3-2-16:1-monogalactosyldiacylglycerol + 2 H2O + 2 oxidized ferredoxin [iron-sulfur] cluster (EC 1.14.19.35)
   no enzyme is linked to this step in the database
   follows step 4
8. 1-18:3-2-16:1-monogalactosyldiacylglycerol + dioxygen + 2 reduced ferredoxin [iron-sulfur] cluster + 2 H+ => 1-18:3-2-16:2-monogalactosyldiacylglycerol + 2 H2O + 2 oxidized ferredoxin [iron-sulfur] cluster (EC 1.14.19.23)
   no enzyme is linked to this step in the database
   follows step 3
9. 1-18:1-2-16:1-monogalactosyldiacylglycerol + dioxygen + 2 reduced ferredoxin [iron-sulfur] cluster + 2 H+ => 1-18:1-2-16:2-monogalactosyldiacylglycerol + 2 H2O + 2 oxidized ferredoxin [iron-sulfur] cluster (EC 1.14.19.23)
   no enzyme is linked to this step in the database
   follows step 5
10. 1-18:1-2-16:2-monogalactosyldiacylglycerol + dioxygen + 2 reduced ferredoxin [iron-sulfur] cluster + 2 H+ => 1-18:2-2-16:2-monogalactosyldiacylglycerol + 2 H2O + 2 oxidized ferredoxin [iron-sulfur] cluster (EC 1.14.19.23)
   no enzyme is linked to this step in the database
11. 1-18:2-2-16:2-monogalactosyldiacylglycerol + dioxygen + 2 reduced ferredoxin [iron-sulfur] cluster + 2 H+ => 1-18:3-2-16:2-monogalactosyldiacylglycerol + 2 H2O + 2 oxidized ferredoxin [iron-sulfur] cluster (EC 1.14.19.35)
   no enzyme is linked to this step in the database
12. 1-18:3-2-16:2-monogalactosyldiacylglycerol + dioxygen + 2 reduced ferredoxin [iron-sulfur] cluster + 2 H+ => 1-18:3-2-16:3-monogalactosyldiacylglycerol + 2 H2O + 2 oxidized ferredoxin [iron-sulfur] cluster (EC 1.14.19.35)
   no enzyme is linked to this step in the database
   follows step 8
13. 1-18:1-2-16:2-monogalactosyldiacylglycerol + dioxygen + 2 reduced ferredoxin [iron-sulfur] cluster + 2 H+ => 1-18:1-2-16:3-monogalactosyldiacylglycerol + 2 H2O + 2 oxidized ferredoxin [iron-sulfur] cluster (EC 1.14.19.35)
   no enzyme is linked to this step in the database
   follows step 9
14. 1-18:1-2-16:3-monogalactosyldiacylglycerol + dioxygen + 2 reduced ferredoxin [iron-sulfur] cluster + 2 H+ => 1-18:2-2-16:3-monogalactosyldiacylglycerol + 2 H2O + 2 oxidized ferredoxin [iron-sulfur] cluster (EC 1.14.19.23)
   no enzyme is linked to this step in the database
15. 1-18:2-2-16:1-monogalactosyldiacylglycerol + dioxygen + 2 reduced ferredoxin [iron-sulfur] cluster + 2 H+ => 1-18:2-2-16:2-monogalactosyldiacylglycerol + 2 H2O + 2 oxidized ferredoxin [iron-sulfur] cluster (EC 1.14.19.23)
   no enzyme is linked to this step in the database
   follows step 4
16. 1-18:2-2-16:2-monogalactosyldiacylglycerol + dioxygen + 2 reduced ferredoxin [iron-sulfur] cluster + 2 H+ => 1-18:2-2-16:3-monogalactosyldiacylglycerol + 2 H2O + 2 oxidized ferredoxin [iron-sulfur] cluster (EC 1.14.19.35)
   no enzyme is linked to this step in the database
   follows step 10
17. 1-18:2-2-16:3-monogalactosyldiacylglycerol + dioxygen + 2 reduced ferredoxin [iron-sulfur] cluster + 2 H+ => 1-18:3-2-16:3-monogalactosyldiacylglycerol + 2 H2O + 2 oxidized ferredoxin [iron-sulfur] cluster (EC 1.14.19.35)
   no enzyme is linked to this step in the database
   follows step 14
18. 1-18:2-2-18:2-monogalactosyldiacylglycerol + dioxygen + 2 reduced ferredoxin [iron-sulfur] cluster + 2 H+ => 1-18:3-2-18:2-monogalactosyldiacylglycerol + 2 H2O + 2 oxidized ferredoxin [iron-sulfur] cluster (EC 1.14.19.35)
   no enzyme is linked to this step in the database
19. 1-18:3-2-18:2-monogalactosyldiacylglycerol + dioxygen + 2 reduced ferredoxin [iron-sulfur] cluster + 2 H+ => 1-18:3-2-18:3-monogalactosyldiacylglycerol + 2 H2O + 2 oxidized ferredoxin [iron-sulfur] cluster (EC 1.14.99.35)
   no enzyme is linked to this step in the database
20. 1-18:2-2-18:2-monogalactosyldiacylglycerol + dioxygen + 2 reduced ferredoxin [iron-sulfur] cluster + 2 H+ => 1-18:2-2-18:3-monogalactosyldiacylglycerol + 2 H2O + 2 oxidized ferredoxin [iron-sulfur] cluster (EC 1.14.19.35)
   no enzyme is linked to this step in the database
21. 1-18:2-2-18:3-monogalactosyldiacylglycerol + dioxygen + 2 reduced ferredoxin [iron-sulfur] cluster + 2 H+ => 1-18:3-2-18:3-monogalactosyldiacylglycerol + 2 H2O + 2 oxidized ferredoxin [iron-sulfur] cluster (EC 1.14.19.35)
   no enzyme is linked to this step in the database
22. 1-18:1-2-16:0-digalactosyldiacylglycerol + dioxygen + 2 reduced ferredoxin [iron-sulfur] cluster + 2 H+ => 1-18:2-2-16:0-digalactosyldiacylglycerol + 2 H2O + 2 oxidized ferredoxin [iron-sulfur] cluster (EC 1.14.19.23)
   no enzyme is linked to this step in the database
23. 1-18:2-2-16:0-digalactosyldiacylglycerol + dioxygen + a reduced two electron carrier => 1-18:3-2-16:0-digalactosyldiacylglycerol + 2 H2O + an oxidized electron carrier (EC 1.14.19.35)
   no enzyme is linked to this step in the database
24. 1-18:2-2-18:2-digalactosyldiacylglycerol + dioxygen + 2 reduced ferredoxin [iron-sulfur] cluster + 2 H+ => 1-18:2-2-18:3-digalactosyldiacylglycerol + 2 H2O + 2 oxidized ferredoxin [iron-sulfur] cluster (EC 1.14.19.35)
   no enzyme is linked to this step in the database
25. 1-18:2-2-18:3-digalactosyldiacylglycerol + dioxygen + 2 reduced ferredoxin [iron-sulfur] cluster + 2 H+ => 1-18:3-2-18:3-digalactosyldiacylglycerol + 2 H2O + 2 oxidized ferredoxin [iron-sulfur] cluster (EC 1.14.19.35)
   no enzyme is linked to this step in the database
26. 1-18:2-2-18:2-digalactosyldiacylglycerol + dioxygen + 2 reduced ferredoxin [iron-sulfur] cluster + 2 H+ => 1-18:3-2-18:2-digalactosyldiacylglycerol + 2 H2O + 2 oxidized ferredoxin [iron-sulfur] cluster (EC 1.14.19.35)
   no enzyme is linked to this step in the database
27. 1-18:3-2-18:2-digalactosyldiacylglycerol + dioxygen + 2 reduced ferredoxin [iron-sulfur] cluster + 2 H+ => 1-18:3-2-18:3-digalactosyldiacylglycerol + 2 H2O + 2 oxidized ferredoxin [iron-sulfur] cluster (EC 1.14.19.35)
   no enzyme is linked to this step in the database
28. 1-16:0-2-18:2-digalactosyldiacylglycerol + dioxygen + 2 reduced ferredoxin [iron-sulfur] cluster + 2 H+ => 1-16:0-2-18:3-digalactosyldiacylglycerol + 2 H2O + 2 oxidized ferredoxin [iron-sulfur] cluster (EC 1.14.19.35)
   no enzyme is linked to this step in the database

Genes (2): DCA3931, DCA4075

Pathway name: glycolipid desaturation

Identifier: PWY-782
Synonyms: fatty acid desaturation; polyunsaturated glycolipid biosynthesis
Pathway class: Glycolipid Biosynthesis
Linked pathways: 1-18:2-2-18:2-monogalactosyldiacylglycerol -> galactolipid biosynthesis I; 1-16:0-2-18:2-digalactosyldiacylglycerol -> galactolipid biosynthesis I; 1-18:1-2-16:0-digalactosyldiacylglycerol -> galactolipid biosynthesis I; 1-18:2-2-18:2-digalactosyldiacylglycerol -> galactolipid biosynthesis I; 1-18:1-2-16:0-monogalactosyldiacylglycerol -> galactolipid biosynthesis I
Evidence in the reference record: computational

Summary (from the reference record of this pathway):
Fatty acids constitute a major component of plant membranes in the form of glycerolipids, mainly phosphoglycerolipids and glycosylglycerolipids. The majority of them have C16 or C18 carbon chains and are attached to the sn-1 and sn-2 positions of the glycerol backbone. In Arabidopsis, the major fatty acids are C16:0, C16:1, C16:2, C16:3, C18:1, C18:2, and C18:3. Unsaturated fatty acids are significant to membrane functions such as photosynthesis and cold tolerance. C16:3 and C18:3 together make up more than 90% of the fatty acid content of monogalactosyldiacylglycerol (MGDG), a major glycosylglycerolipid of leaf chloroplast membranes. C18:1 is desaturated from C18:0 in the form of stearoyl-ACP (oleate biosynthesis I (plants)) and is subsequently incorporated into glycerolipids. The rest of the unsaturated fatty acids, C16:1, C16:2, C16:3, C18:2 and C18:3, on the other hand, are desaturated from C16:0 or C18:1 after C16:0 and C18:1 are incorporated into glycerolipids. These latter desaturation processes are catalyzed by membrane-bound fatty acid desaturases, and occur in chloroplasts and ER. Fatty acid desaturation is best studied in Arabidopsis using desaturase mutants. The depicted glycosylglyceride desaturation pathway illustrates the biosynthesis of 18:3-16:3-MGDG and 18:3-18:3-DGDG, the two most abundant glycosylglycerolipid found in chloroplast membranes. It is noteworthy that desaturation occurs on both sn-1 and sn-2 acyl chains, and that the order of the desaturation steps on one chain versus the other is not known. Here, all the possible steps are presented.
